Organism: Nocardioides turkmenicus. Proteins placed by automatic annotation (unreviewed entries).

Sub-pathway: CDP-diacylglycerol from sn-glycerol 3-phosphate
Step 3 of 3: phosphatidate cytidylyltransferase (EC 2.7.7.41). Genes: G5C66_07905 (A0A6M1QYA3)
  a 1,2-diacyl-sn-glycero-3-phosphate + CTP + H(+) = a CDP-1,2-diacyl-sn-glycerol + diphosphate [RHEA:16229]

Pathway: CDP-diacylglycerol biosynthesis (phospholipid metabolism) in Nocardioides turkmenicus.
